Thiamine diphosphate biosynthesis in Luteibacter rhizovicinus DSM 16549

Class: Cofactor biosynthesis. Proteins placed by automatic annotation (unreviewed entries).

Sub-pathway: thiamine phosphate from 4-amino-2-methyl-5-diphosphomethylpyrimidine and 4-methyl-5-(2-phosphoethyl)-thiazole
Step 1 of 1: thiamine phosphate synthase (EC 2.5.1.3). Genes: thiE (BJI69_10065, A0A0G9H5P9)
  2-(2-carboxy-4-methylthiazol-5-yl)ethyl phosphate + 4-amino-2-methyl-5-(diphosphooxymethyl)pyrimidine + 2 H(+) = thiamine phosphate + CO2 + diphosphate [RHEA:47848]
  2-[(2R,5Z)-2-carboxy-4-methylthiazol-5(2H)-ylidene]ethyl phosphate + 4-amino-2-methyl-5-(diphosphooxymethyl)pyrimidine + 2 H(+) = thiamine phosphate + CO2 + diphosphate [RHEA:47844]
  4-methyl-5-(2-phosphooxyethyl)-thiazole + 4-amino-2-methyl-5-(diphosphooxymethyl)pyrimidine + H(+) = thiamine phosphate + diphosphate [RHEA:22328]

Sub-pathway: thiamine diphosphate from thiamine phosphate
Step 1 of 1: thiamine-phosphate kinase (EC 2.7.4.16). Genes: thiL (BJI69_02930, A0A0G9H2C8)
  thiamine phosphate + ATP = thiamine diphosphate + ADP [RHEA:15913]

Not placed at a step:
Member: phosphomethylpyrimidine synthase (EC 4.1.99.17). Genes: thiC (BJI69_09970, A0A0G9GZS4)
  5-amino-1-(5-phospho-beta-D-ribosyl)imidazole + S-adenosyl-L-methionine = 4-amino-2-methyl-5-(phosphooxymethyl)pyrimidine + CO + 5'-deoxyadenosine + formate + L-methionine + 3 H(+) [RHEA:24840]
Member: thiazole synthase (EC 2.8.1.10). Genes: thiG (BJI69_04290, A0A0G9HCD1)
  [ThiS sulfur-carrier protein]-C-terminal-Gly-aminoethanethioate + 2-iminoacetate + 1-deoxy-D-xylulose 5-phosphate = [ThiS sulfur-carrier protein]-C-terminal Gly-Gly + 2-[(2R,5Z)-2-carboxy-4-methylthiazol-5(2H)-ylidene]ethyl phosphate + 2 H2O + H(+) [RHEA:26297]
Other members. Genes: BJI69_00285 (A0A0G9HCT2)
